Methylglyoxal degradation in Gluconobacter wancherniae NBRC 103581

Class: Secondary metabolite metabolism. Proteins placed by automatic annotation (unreviewed entries).

Sub-pathway: (R)-lactate from methylglyoxal
Step 1 of 2: lactoylglutathione lyase (EC 4.4.1.5). Genes: gloA (GWA01_04750, A0A511AWV9)
  (R)-S-lactoylglutathione = methylglyoxal + glutathione [RHEA:19069]
Step 2 of 2: hydroxyacylglutathione hydrolase (EC 3.1.2.6). Genes: gloB (GWA01_20840, A0A511B1M4)
  an S-(2-hydroxyacyl)glutathione + H2O = a 2-hydroxy carboxylate + glutathione + H(+) [RHEA:21864]
